Pyrimidine salvage in Zymobacter palmae IAM14233

Genome GCF_003610015.1 (Gammaproteobacteria); 6 of 11 orthologous groups present.

- Cdd, Cytidine deaminase (COG0295; EC 3.5.4.5): ZBT109_RS06815 (WP_038278918.1, 134 aa)
- Upp, Uracil phosphoribosyltransferase (COG0035; EC 2.4.2.9): ZBT109_RS04715 (WP_027706087.1, 209 aa)
- NrdB, Ribonucleotide reductase beta subunit (COG0208; EC 1.17.4.1): ZBT109_RS07230 (WP_027705819.1, 348 aa), ZBT109_RS13055 (WP_027704288.1, 349 aa)
- NrdA, Ribonucleotide reductase alpha subunit (COG0209; EC 1.17.4.1): ZBT109_RS13060 (WP_027704289.1, 762 aa)
- Tdk, Thymidine kinase (COG1435; EC 2.7.1.21): ZBT109_RS06790 (WP_027705745.1, 197 aa)
- URH1, Pyrimidine-specific ribonucleoside hydrolase (COG1957; EC 3.2.2.8): ZBT109_RS07150 (WP_027705806.1, 314 aa)
Not found in this genome: SsnA (COG0402), PyrR (COG2065), Udk (COG0572), DeoA (COG0213), Udp (COG2820)
